EMBL GEMs Dinoroseobacter shibae DFL 12 DSM 16493: Phosphate and sulfur
Organism: Dinoroseobacter shibae DFL 12 DSM 16493
7 reactions and 1 gene.
The model file names no subsystems; reactions are grouped by the subsystem or pathway that their identifiers have in BiGG, VMH, KEGG or MetaCyc, so a group may be only a fragment of its pathway.

1. FMN dependent monooxygenase  ethanesulfonate
   O2 + Ethanesulfonate + Flavin mononucleotide reduced -> Acetaldehyde + FMN + H+ + H2O + Sulfite  (cytosol)
   Genes: WP_012179418.1

2. FmnRD dependent monooxygenase  methanesulfonate
   Methanesulfonate + O2 + Flavin mononucleotide reduced -> Formaldehyde + FMN + H+ + H2O + Sulfite  (cytosol)
   Genes: WP_012179418.1

3. FMN dependent monooxygenase  butanesulfonate
   O2 + Butanesulfonate + Flavin mononucleotide reduced -> Butanal + FMN + H+ + H2O + Sulfite  (cytosol)
   Genes: WP_012179418.1

4. FMN dependent monooxygenase  hexanesulfonate
   O2 + Flavin mononucleotide reduced + Hexanesulfonate -> FMN + H+ + H2O + Sulfite + Hexanal  (cytosol)
   Genes: WP_012179418.1

5. FMN dependent monooxygenase  taurine
   O2 + Taurine + Flavin mononucleotide reduced -> FMN + H+ + H2O + Sulfite + Aminoacetaldehyde  (cytosol)
   Genes: WP_012179418.1

6. FMN dependent monooxygenase  sulfoacetate
   O2 + Flavin mononucleotide reduced + Sulfoacetate -> FMN + Glyoxylate + H+ + H2O + Sulfite  (cytosol)
   Genes: WP_012179418.1

7. FMN dependent monooxygenase  isethionate
   O2 + Flavin mononucleotide reduced + Isethionate -> FMN + Glycolaldehyde + H+ + H2O + Sulfite  (cytosol)
   Genes: WP_012179418.1